Organism: Iodobacter ciconiae H11R3, genome GCF_003952345.1 (Betaproteobacteria); 17 of 25 orthologous groups of one pathway present.

- TssA, Type VI secretion system cap component TssA/VasJ/EvfE, contains ImpA_N domain (COG3515): EJO50_RS01915 (WP_125971326.1, 366 aa)
- TssB, Type VI secretion system sheath component TssB/VipA/Hcp2 (COG3516): EJO50_RS01810 (WP_125971307.1, 167 aa)
- TssC, Type VI secretion system sheath component TssC/VipB (COG3517): EJO50_RS01815 (WP_125971308.1, 493 aa)
- TssD, Type VI secretion system tube protein TssD/Hcp (COG3157): EJO50_RS01820 (WP_125971309.1, 165 aa)
- TssE, Type VI secretion system baseplate component TssE (COG3518): EJO50_RS01775 (WP_125971300.1, 161 aa)
- TssF, Type VI secretion system baseplate component TssF/VasA (COG3519): EJO50_RS01920 (WP_125971327.1, 617 aa)
- TssG, Type VI secretion system baseplate component TssG (COG3520): EJO50_RS01925 (WP_125971328.1, 338 aa)
- TssI, Type VI secretion system spike component VgrG/TssI (COG3501): EJO50_RS01770 (WP_125971299.1, 1008 aa), EJO50_RS01830 (WP_125976220.1, 942 aa), EJO50_RS02735 (WP_125976236.1, 1034 aa), EJO50_RS03670 (WP_125971682.1, 882 aa), EJO50_RS04595 (WP_125971905.1, 956 aa), EJO50_RS06195 (WP_125972465.1, 883 aa), EJO50_RS06515 (WP_233702186.1, 808 aa), EJO50_RS07410 (WP_125972909.1, 989 aa), EJO50_RS07565 (WP_125972963.1, 1026 aa), EJO50_RS07680 (WP_125973009.1, 884 aa), EJO50_RS10720 (WP_308418399.1, 842 aa), EJO50_RS13750 (WP_125975073.1, 898 aa), EJO50_RS16295 (WP_125975931.1, 877 aa), EJO50_RS16835 (WP_125976597.1, 922 aa), EJO50_RS17420 (WP_233702185.1, 92 aa), EJO50_RS17535 (WP_233702086.1, 474 aa), EJO50_RS17540 (WP_233702087.1, 352 aa), EJO50_RS17545 (WP_233702089.1, 83 aa)
- TssJ, Type VI secretion system outer membrane lipoprotein TssJ/VasD/EvfM/SciN (COG3521): EJO50_RS01790 (WP_125971303.1, 188 aa)
- TssK, Type VI secretion system baseplate component TssK/ImpJ/VasE (COG3522): EJO50_RS01785 (WP_125971302.1, 449 aa)
- TssL, Type VI secretion system membrane component TssL/VasF/DotU (COG3455): EJO50_RS01780 (WP_125971301.1, 231 aa)
- TssM, Type VI secretion system membrane component TssM/ImcF/VasK (COG3523): EJO50_RS01800 (WP_125971305.1, 1263 aa)
- PAAR, Type VI secretion system tip component, contains N-terminal Pro-Ala-Ala-Arg (PAAR) domain (COG4104): EJO50_RS00685 (WP_125971105.1, 211 aa), EJO50_RS00720 (WP_125971112.1, 153 aa), EJO50_RS01905 (WP_125971324.1, 87 aa), EJO50_RS03035 (WP_125971518.1, 172 aa), EJO50_RS13605 (WP_125975023.1, 87 aa)
- TagF, Type VI secretion system regulator TagF/ImpM/SciT (COG3913): EJO50_RS01805 (WP_233702146.1, 327 aa)
- Tai4, Type VI secretion system amidase immunity protein Tai4 (COG6045): EJO50_RS00695 (WP_125971107.1, 120 aa), EJO50_RS08440 (WP_125973280.1, 120 aa)
- TsiV, Type VI secretion system immunity protein TsiV (COG6046): EJO50_RS01335 (WP_233702132.1, 249 aa), EJO50_RS04585 (WP_125971903.1, 433 aa)
- Tae4, Type VI secretion system amidase effector protein Tae4 (COG6044): EJO50_RS00690 (WP_125971106.1, 180 aa)
Not found in this genome: TssN (COG6047), TssO (COG6048), Fha1 (COG3456), TagJ (COG4455), TagO (COG6040), Tsi6 (COG6042), Tsi6 (COG6043), VasL (COG6041)

Pathway or system: Type VI secretion system.
